Hydrolases: acting on carbon-nitrogen bonds, other than peptide bonds (EC 3.5) in the metabolic network seed_Seed227377_1 of Coxiella burnetii (strain RSA 493 / Nine Mile phase I)

- N-Succinyl-LL-2,6-diaminoheptanedioate amidohydrolase (rxn01973): succinate + (2S,6S)-2,6-diaminopimelate <=> N-succinyl-(2S,6S)-2,6-diaminopimelate + H2O [cytoplasm]. Genes: peg.640. EC 3.5.1.18
- R04336 (rxn03012): (S)-2-amino-6-oxoheptanedioate => H(+) + (S)-2,3,4,5-tetrahydrodipicolinate + H2O [cytoplasm]. EC 3.5.99, 3.5.99.-
- dCTP aminohydrolase (rxn01672): H(+) + dCTP + H2O => dUTP + NH4(+) [cytoplasm]. Genes: peg.1613. EC 3.5.4.13
- IMP 1,2-hydrolase (decyclizing) (rxn00832): IMP + H2O <=> 5-formamido-1-(5-phospho-D-ribosyl)imidazole-4-carboxamide [cytoplasm]. Genes: peg.322. EC 3.5.4.10, 2.1.2.3
- 5,10-Methenyltetrahydrofolate 5-hydrolase (decyclizing) (rxn01211): (6R)-10-formyltetrahydrofolate + H(+) <=> (6R)-5,10-methenyltetrahydrofolate + H2O [cytoplasm]. Genes: peg.299. EC 3.5.4.9
- 2,5-Diaminopyrimidine nucleoside triphosphate mutase (rxn03421): 2,5-diamino-6-ribosylamino-4(3H)pyrimidinone 5'-triphosphate <=> 2,5-Diamino-6-(5'-triphosphoryl-3',4'-trihydroxy-2'-oxopentyl)-amino-4-oxopyrimidine [cytoplasm]. Genes: peg.759. EC 3.5.4.16
- GTP 8,9-hydrolase (rxn00302): GTP + 4 H(+) + H2O => Formamidopyrimidine nucleoside triphosphate [cytoplasm]. Genes: peg.759. EC 3.5.4.16
- formamidopyrimidine nucleoside triphosphate amidohydrolase (rxn03419): 2,5-diamino-6-ribosylamino-4(3H)pyrimidinone 5'-triphosphate + H(+) + formate <=> Formamidopyrimidine nucleoside triphosphate + H2O [cytoplasm]. Genes: peg.759. EC 3.5.4.16
- CTP aminohydrolase (rxn00407): CTP + H(+) + H2O => UTP + NH4(+) [cytoplasm]. Genes: peg.1613. EC 3.5.4.13
- 2-Amino-4-hydroxy-6-(erythro-1,2,3-trihydroxypropyl) dihydropteridine triphosphate hydrolase (rxn03174): 2,5-Diamino-6-(5'-triphosphoryl-3',4'-trihydroxy-2'-oxopentyl)-amino-4-oxopyrimidine => 7,8-Dihydroneopterin 3'-triphosphate + 3 H(+) + H2O [cytoplasm]. Genes: peg.759. EC 3.5.4.16
- GTP 7,8-8,9-dihydrolase (diphosphate-forming) (rxn00300): GTP + 3 H2O => 2,5-diamino-6-hydroxy-4-(5-phosphoribosylamino)-pyrimidine + diphosphate + 2 H(+) + formate [cytoplasm]. Genes: peg.621. EC 3.5.4.25
- 2,5-Diamino-6-hydroxy-4-(5-phosphoribosylamino)-pyrimidine 2-aminohydrolase (rxn02475): 2,5-diamino-6-hydroxy-4-(5-phosphoribosylamino)-pyrimidine + H(+) + H2O => 5-Amino-6--5-phosphoribosylaminouracil + NH4(+) [cytoplasm]. Genes: peg.617. EC 3.5.4.26
- GTP 7,8-8,9-dihydrolase (rxn00299): GTP + H2O => 7,8-Dihydroneopterin 3'-triphosphate + formate [cytoplasm]. Genes: peg.759. EC 3.5.4.16
- UDP-3-O-[(3R)-3-hydroxymyristoyl]-N-acetylglucosamine amidohydrolase (rxn03146): UDP-3-O-[(3R)-3-hydroxytetradecanoyl]-N-acetyl-alpha-D-glucosamine + H2O <=> UDP-3-O-[(3R)-3-hydroxytetradecanoyl]-alpha-D-glucosamine + acetate [cytoplasm]. Genes: peg.136. EC 3.5.1.108
- Agmatine amidinohydrolase (rxn00858): urea + putrescine <=> agmatine + H2O [cytoplasm]. Genes: peg.692. EC 3.5.3.11
- carbamate hydro-lyase (rxn05064): CO2 + NH4(+) <=> 2 H(+) + carbamate [cytoplasm]. EC 3.5.1.110, 4.2.1.104
- (S)-dihydroorotate amidohydrolase (rxn01465): (S)-dihydroorotate + H2O <=> N-carbamoyl-L-aspartate + H(+) [cytoplasm]. Genes: peg.1628. EC 3.5.2.3
